A KEGG organism pathway
Organism: Listeria ivanovii subsp. ivanovii PAM 55 (Prokaryotes > Bacteria > Bacilli > Listeria)
Projected from a reference pathway through KEGG orthologs, so not all of it need apply to this organism.

Genes:
* LIV_t0026: tRNA-Met [K14230]
* LIV_t0028: tRNA-Met [K14230]
* LIV_t0029: tRNA-Met [K14230]
* LIV_t0055: tRNA-Met [K14230]
* dnaK (LIV_1430): Putative class I heat-shock protein (molecular chaperone) DnaK [K04043]
* groEL (LIV_2053): Putative class I heat-shock protein (chaperonin) GroEL [K04077; EC 5.6.1.7]

Name of this pathway: Integrated stress response (ISR) signaling pathway - Listeria ivanovii subsp. ivanovii PAM 55
KEGG pathway liv04156
Class: Cellular Processes > Cell growth and death
